TRNA-queuosine biosynthesis in Leucobacter denitrificans

Class: tRNA modification. Proteins placed by automatic annotation (unreviewed entries).

Member: tRNA-guanosine(34) preQ1 transglycosylase (EC 2.4.2.29). Genes: tgt (H9L06_03175, A0A7G9S7N9)
  7-aminomethyl-7-carbaguanine + guanosine(34) in tRNA = 7-aminomethyl-7-carbaguanosine(34) in tRNA + guanine [RHEA:24104]
